One subsystem of EMBL GEMs Skermania piniformis NBRC 15059, a genome-scale metabolic model of Skermania piniformis NBRC 15059: 8 reactions and 11 genes.
The model file names no subsystems; reactions are grouped by the subsystem or pathway that their identifiers have in BiGG, VMH, KEGG or MetaCyc, so a group may be only a fragment of its pathway.

- Cys-Gly + H2O -> L-Cysteine + Glycine in the cytosol. Alanyl aminopeptidase (cys-gly) (EC 3.4.13.18), encoded by WP_066468873.1 or WP_066469145.1.
- O-Acetyl-L-serine + Reduced thioredoxin + Thiosulfate <-> Acetate + L-Cysteine + H+ + Sulfite + Oxidized thioredoxin in the cytosol. Cysteine synthase  Thiosulfate (EC 2.5.1.47, 2.5.1.49, 4.2.99.8), no gene assigned.
- ATP + GTP + H2O + Sulfate -> Adenosine 5'-phosphosulfate + GDP + Phosphate + Diphosphate in the cytosol. Sulfate adenyltransferase (EC 2.7.7.4), encoded by WP_066466674.1 or (WP_066471799.1 and WP_066471800.1).
- Adenosine 5'-phosphosulfate + ATP -> ADP + H+ + 3'-Phosphoadenylyl sulfate in the cytosol. Adenylyl-sulfate kinase (EC 2.7.1.25), encoded by WP_066471799.1 and WP_066471800.1.
- 3'-Phosphoadenylyl sulfate + Reduced thioredoxin -> 2 H+ + Adenosine 3',5'-bisphosphate + Sulfite + Oxidized thioredoxin in the cytosol. Phosphoadenylyl-sulfate reductase (thioredoxin) (EC 1.8.4.8), encoded by WP_066469040.1 or WP_083530250.1.
- H2O + Adenosine 3',5'-bisphosphate -> AMP + Phosphate in the cytosol. 3',5'-bisphosphate nucleotidase (EC 3.1.3.7), encoded by WP_066471797.1.
- Acetyl-CoA + L-Serine <-> O-Acetyl-L-serine + CoA in the cytosol. Serine O-acetyltransferase (EC 2.3.1.30), encoded by WP_066471212.1.
- O-Acetyl-L-serine + Hydrogen sulfide -> Acetate + L-Cysteine + H+ in the cytosol. Cysteine synthase (EC 2.5.1.65), encoded by WP_066466755.1 or WP_066474385.1.

Subsystem: Cysteine Metabolism